A KEGG organism pathway
Organism: Corynebacterium camporealensis (Prokaryotes > Bacteria > Actinomycetota > Corynebacterium)
The steps and any description are KEGG's general ones. This genome's genes are matched to them by orthology.

Reactions
- 1D-myo-Inositol 3-phosphate => myo-Inositol. 1D-myo-Inositol 3-phosphate + H2O <=> myo-Inositol + Orthophosphate (R01187, EC 3.1.3.25). Catalysed by myo-inositol-1(or 4)-monophosphatase: UL81_06820, suhB3 (UL81_07575).
- Inositol 1-phosphate => myo-Inositol. Inositol 1-phosphate + H2O <=> myo-Inositol + Orthophosphate (R01185, EC 3.1.3.25). Catalysed by myo-inositol-1(or 4)-monophosphatase: UL81_06820, suhB3.
- 3-Oxopropanoate => Acetyl-CoA. 3-Oxopropanoate + CoA + NAD+ <=> Acetyl-CoA + CO2 + NADH + H+ (R00705, EC 1.2.1.18, 1.2.1.27). Catalysed by malonate-semialdehyde dehydrogenase (acetylating) / methylmalonate-semialdehyde dehydrogenase: mmsA (UL81_04055).
- 3-Oxopropanoate => Acetyl-CoA. 3-Oxopropanoate + CoA + NADP+ <=> Acetyl-CoA + CO2 + NADPH + H+ (R00706, EC 1.2.1.18). Catalysed by malonate-semialdehyde dehydrogenase (acetylating) / methylmalonate-semialdehyde dehydrogenase: mmsA.
- Glycerone phosphate => D-Glyceraldehyde 3-phosphate. D-Glyceraldehyde 3-phosphate <=> Glycerone phosphate (R01015, EC 5.3.1.1). Catalysed by triosephosphate isomerase (TIM): tpiA (UL81_06285).
- 1D-myo-Inositol 3-phosphate => 1-Phosphatidyl-1D-myo-inositol 3-phosphate. 1D-myo-Inositol 3-phosphate + CDP-diacylglycerol <=> 1-Phosphatidyl-1D-myo-inositol 3-phosphate + CMP (R13328, EC 2.7.8.-). Catalysed by phosphatidylinositol phosphate synthase: UL81_06685.
- myo-Inositol 4-phosphate => myo-Inositol. myo-Inositol 4-phosphate + H2O <=> myo-Inositol + Orthophosphate (R01186, EC 3.1.3.25). Catalysed by myo-inositol-1(or 4)-monophosphatase: UL81_06820, suhB3.
- D-Glucose 6-phosphate <=> 1D-myo-Inositol 3-phosphate (R07324, EC 5.5.1.4). Catalysed by myo-inositol-1-phosphate synthase: ino1 (UL81_11265).

The pathway described above: Inositol phosphate metabolism - Corynebacterium camporealensis
KEGG pathway ccj00562
Class: Metabolism > Carbohydrate metabolism
